Coenzyme A biosynthesis in Posidoniimonas corsicana

Class: Cofactor biosynthesis. Proteins placed by automatic annotation (unreviewed entries).

Sub-pathway: CoA from (R)-pantothenate
Step 1 of 5: pantothenate kinase (EC 2.7.1.33). Genes: coaX (KOR34_40770, A0A5C5V111)
  (R)-pantothenate + ATP = (R)-4'-phosphopantothenate + ADP + H(+) [RHEA:16373]
Step 4 of 5: pantetheine-phosphate adenylyltransferase (EC 2.7.7.3). Genes: coaD (KOR34_33170, A0A5C5V6X7)
  (R)-4'-phosphopantetheine + ATP + H(+) = 3'-dephospho-CoA + diphosphate [RHEA:19801]
Step 5 of 5: dephospho-CoA kinase (EC 2.7.1.24). Genes: coaE (KOR34_06740, A0A5C5VCQ7)
  3'-dephospho-CoA + ATP = ADP + CoA + H(+) [RHEA:18245]
